IMP biosynthesis via de novo pathway in Haemonchus placei

Class: Purine metabolism. Proteins placed by automatic annotation (unreviewed entries).

Sub-pathway: 5-amino-1-(5-phospho-D-ribosyl)imidazole-4-carboxamide from 5-amino-1-(5-phospho-D-ribosyl)imidazole-4-carboxylate
Step 2 of 2: adenylosuccinate lyase (EC 4.3.2.2). Genes: HPLM_LOCUS11505 (A0A0N4WKB4)
  (2S)-2-[5-amino-1-(5-phospho-beta-D-ribosyl)imidazole-4-carboxamido]succinate = 5-amino-1-(5-phospho-beta-D-ribosyl)imidazole-4-carboxamide + fumarate [RHEA:23920]
  N(6)-(1,2-dicarboxyethyl)-AMP = fumarate + AMP [RHEA:16853]

Sub-pathway: N(1)-(5-phospho-D-ribosyl)glycinamide from 5-phospho-alpha-D-ribose 1-diphosphate
Step 1 of 2: amidophosphoribosyltransferase (EC 2.4.2.14). Genes: HPLM_LOCUS14287 (A0A0N4WS09)
  5-phospho-beta-D-ribosylamine + L-glutamate + diphosphate = 5-phospho-alpha-D-ribose 1-diphosphate + L-glutamine + H2O [RHEA:14905]

Not placed at a step:
Other members. Genes: HPLM_LOCUS8087 (A0A0N4WC75), HPLM_LOCUS2830 (A0A3P7T7T1)
